7,8-dihydroneopterin triphosphate biosynthesis in Melaminivora alkalimesophila

Class: Cofactor biosynthesis. Proteins placed by automatic annotation (unreviewed entries).

Sub-pathway: 7,8-dihydroneopterin triphosphate from GTP
Step 1 of 1: GTP cyclohydrolase I (EC 3.5.4.16). Genes: DFR36_101148 (A0A317REK8)
  GTP + H2O = 7,8-dihydroneopterin 3'-triphosphate + formate + H(+) [RHEA:17473]
